Trehalose biosynthesis in Streptomyces stelliscabiei

Class: Glycan biosynthesis. Proteins placed by automatic annotation (unreviewed entries).

Member: trehalose-phosphatase (EC 3.1.3.12). Genes: H4687_004333 (A0A8I0TRZ9)
  alpha,alpha-trehalose 6-phosphate + H2O = alpha,alpha-trehalose + phosphate [RHEA:23420]
Other members. Genes: H4687_007144 (A0A8I0P9Y6)
